UDP-N-acetyl-alpha-D-glucosamine biosynthesis in Phaseolus vulgaris

Class: Nucleotide-sugar biosynthesis. Proteins placed by automatic annotation (unreviewed entries).

Sub-pathway: N-acetyl-alpha-D-glucosamine 1-phosphate from alpha-D-glucosamine 6-phosphate (route I)
Step 1 of 2: glucosamine-phosphate N-acetyltransferase (EC 2.3.1.4). Genes: PHAVU_001G189800g (V7CZR1)
  D-glucosamine 6-phosphate + acetyl-CoA = N-acetyl-D-glucosamine 6-phosphate + CoA + H(+) [RHEA:10292]
Step 2 of 2: phosphoacetylglucosamine mutase (EC 5.4.2.3). Genes: PHAVU_002G003600g (V7CEH8)
  N-acetyl-alpha-D-glucosamine 1-phosphate = N-acetyl-D-glucosamine 6-phosphate [RHEA:23804]

Not placed at a step:
Other members. Genes: PHAVU_009G041300g (V7AVY5)
